Pathway: Folate biosynthesis - Bacillus arachidis
KEGG pathway bard00790
Organism: Bacillus arachidis (Prokaryotes > Bacteria > Bacilli > Bacillus)
The steps and any description are KEGG's general ones. This genome's genes are matched to them by orthology.
Class: Metabolism > Metabolism of cofactors and vitamins

## Tetrahydrofolate biosynthesis, GTP => THF (module M00126, complete in this genome)
1. GTP => Formamidopyrimidine nucleoside triphosphate. GTP + H2O <=> Formamidopyrimidine nucleoside triphosphate (R00428, EC 3.5.4.16). Catalysed by GTP cyclohydrolase IA: folE (QRY57_09330).
2. Formamidopyrimidine nucleoside triphosphate => 2,5-Diaminopyrimidine nucleoside triphosphate. Formamidopyrimidine nucleoside triphosphate + H2O <=> 2,5-Diaminopyrimidine nucleoside triphosphate + Formate (R05046, EC 3.5.4.16). Catalysed by GTP cyclohydrolase IA: folE.
3. 2,5-Diaminopyrimidine nucleoside triphosphate <=> 2,5-Diamino-6-(5'-triphosphoryl-3',4'-trihydroxy-2'-oxopentyl)-amino-4-oxopyrimidine (R05048, EC 3.5.4.16). Catalysed by GTP cyclohydrolase IA: folE.
4. 2,5-Diamino-6-(5'-triphosphoryl-3',4'-trihydroxy-2'-oxopentyl)-amino-4-oxopyrimidine => 7,8-Dihydroneopterin 3'-triphosphate. 7,8-Dihydroneopterin 3'-triphosphate + H2O <=> 2,5-Diamino-6-(5'-triphosphoryl-3',4'-trihydroxy-2'-oxopentyl)-amino-4-oxopyrimidine (R04639, EC 3.5.4.16). Catalysed by GTP cyclohydrolase IA: folE.
5. 7,8-Dihydroneopterin 3'-triphosphate => Dihydroneopterin phosphate. Reaction R04638. No gene is listed for this step.
6. Dihydroneopterin phosphate => 7,8-Dihydroneopterin. Reaction R04621. No gene is listed for this step.
  Alternative to steps 5-6: 7,8-Dihydroneopterin 3'-triphosphate => 7,8-Dihydroneopterin. 7,8-Dihydroneopterin 3'-triphosphate + 3 H2O <=> 7,8-Dihydroneopterin + 3 Orthophosphate (R04620, EC 3.1.3.1). Catalysed by alkaline phosphatase: QRY57_06695, QRY57_21460.
7. 7,8-Dihydroneopterin => 6-(Hydroxymethyl)-7,8-dihydropterin. 7,8-Dihydroneopterin <=> Glycolaldehyde + 6-(Hydroxymethyl)-7,8-dihydropterin (R03504, EC 4.1.2.25). Catalysed by 7,8-dihydroneopterin aldolase/epimerase/oxygenase: folB (QRY57_02055).
8. 6-(Hydroxymethyl)-7,8-dihydropterin => 6-Hydroxymethyl-7,8-dihydropterin diphosphate. ATP + 6-(Hydroxymethyl)-7,8-dihydropterin <=> AMP + 6-Hydroxymethyl-7,8-dihydropterin diphosphate (R03503, EC 2.7.6.3). Catalysed by 2-amino-4-hydroxy-6-hydroxymethyldihydropteridine diphosphokinase: folK (QRY57_02060).
9. From the product of step 7: 6-(Hydroxymethyl)-7,8-dihydropterin => Dihydropteroate. 6-(Hydroxymethyl)-7,8-dihydropterin + 4-Aminobenzoate <=> Dihydropteroate + H2O (R03066, EC 2.5.1.15). Catalysed by dihydropteroate synthase: folP (QRY57_02050).
10. From the product of step 8: 6-Hydroxymethyl-7,8-dihydropterin diphosphate => Dihydropteroate. 6-Hydroxymethyl-7,8-dihydropterin diphosphate + 4-Aminobenzoate <=> Diphosphate + Dihydropteroate (R03067, EC 2.5.1.15). Catalysed by dihydropteroate synthase: folP.
11. Dihydropteroate => Dihydrofolate. ATP + Dihydropteroate + L-Glutamate <=> ADP + Orthophosphate + Dihydrofolate (R02237, EC 6.3.2.12, 6.3.2.17). Catalysed by dihydrofolate synthase / folylpolyglutamate synthase: QRY57_21970.
12. Dihydrofolate <=> Tetrahydrofolate. Tetrahydrofolate + NAD+ <=> Dihydrofolate + NADH + H+ (R00936, EC 1.5.1.3). Catalysed by dihydrofolate reductase: QRY57_12510. Alternatively: Tetrahydrofolate + NADP+ <=> Dihydrofolate + NADPH + H+ (R00939, EC 1.5.1.3). Catalysed by dihydrofolate reductase: QRY57_12510.

## PreQ1 biosynthesis, GTP => 7-Aminomethyl-7-deazaguanine (module M00988, complete in this genome)
1. GTP => Formamidopyrimidine nucleoside triphosphate. Reaction R00428 (folE), as in step 1 of module M00126.
2. Formamidopyrimidine nucleoside triphosphate => 2,5-Diaminopyrimidine nucleoside triphosphate. Reaction R05046 (folE), as in step 2 of module M00126.
3. 2,5-Diaminopyrimidine nucleoside triphosphate => 2,5-Diamino-6-(5'-triphosphoryl-3',4'-trihydroxy-2'-oxopentyl)-amino-4-oxopyrimidine. Reaction R05048 (folE), as in step 3 of module M00126.
4. 2,5-Diamino-6-(5'-triphosphoryl-3',4'-trihydroxy-2'-oxopentyl)-amino-4-oxopyrimidine => 7,8-Dihydroneopterin 3'-triphosphate. Reaction R04639 (folE), as in step 4 of module M00126.
5. 7,8-Dihydroneopterin 3'-triphosphate => 6-Carboxy-5,6,7,8-tetrahydropterin. 7,8-Dihydroneopterin 3'-triphosphate + H2O <=> 6-Carboxy-5,6,7,8-tetrahydropterin + Acetaldehyde + Triphosphate (R09959, EC 4.1.2.50). Catalysed by 6-pyruvoyltetrahydropterin/6-carboxytetrahydropterin synthase: queD (QRY57_08450).
6. 6-Carboxy-5,6,7,8-tetrahydropterin => 7-Carboxy-7-carbaguanine. 6-Carboxy-5,6,7,8-tetrahydropterin <=> 7-Carboxy-7-carbaguanine + Ammonia (R10002, EC 4.3.99.3). Catalysed by 7-carboxy-7-deazaguanine synthase: queE (QRY57_08455).
7. 7-Carboxy-7-carbaguanine => 7-Cyano-7-carbaguanine. 2 ATP + Ammonia + 7-Carboxy-7-carbaguanine <=> 2 AMP + 2 Diphosphate + 7-Cyano-7-carbaguanine (R09978, EC 6.3.4.20). Catalysed by 7-cyano-7-deazaguanine synthase: queC (QRY57_08445).
8. 7-Cyano-7-carbaguanine => 7-Aminomethyl-7-carbaguanine. 7-Aminomethyl-7-carbaguanine + 2 NADP+ <=> 7-Cyano-7-carbaguanine + 2 NADPH + 2 H+ (R07605, EC 1.7.1.13). Catalysed by 7-cyano-7-deazaguanine reductase: queF (QRY57_08460).

## Molybdenum cofactor biosynthesis, GTP => molybdenum cofactor (module M00880, complete in this genome)
1. GTP => (8S)-3',8-Cyclo-7,8-dihydroguanosine 5'-triphosphate. GTP + S-Adenosyl-L-methionine + Reduced acceptor <=> (8S)-3',8-Cyclo-7,8-dihydroguanosine 5'-triphosphate + 5'-Deoxyadenosine + L-Methionine + Acceptor (R09394, EC 4.1.99.22). Catalysed by GTP 3',8-cyclase: moaA (QRY57_23225).
2. (8S)-3',8-Cyclo-7,8-dihydroguanosine 5'-triphosphate => Precursor Z. (8S)-3',8-Cyclo-7,8-dihydroguanosine 5'-triphosphate + H2O <=> Precursor Z + Diphosphate (R11372, EC 4.6.1.17). Catalysed by cyclic pyranopterin monophosphate synthase: moaC (QRY57_23215).
3. Precursor Z => Molybdopterin. Precursor Z + 2 Thiocarboxy-[sulfur-carrier protein] <=> Molybdopterin + 2 Sulfur-carrier protein (R09395, EC 2.8.1.12). Catalysed by molybdopterin synthase catalytic subunit: QRY57_23200.
4. Molybdopterin => Adenylated molybdopterin. ATP + Molybdopterin <=> Diphosphate + Adenylated molybdopterin (R09726, EC 2.7.7.75). Catalysed by molybdopterin adenylyltransferase: QRY57_23460.
5. Adenylated molybdopterin => Molybdoenzyme molybdenum cofactor. Adenylated molybdopterin + Molybdate <=> Molybdoenzyme molybdenum cofactor + AMP + H2O (R09735, EC 2.10.1.1). Catalysed by molybdopterin molybdotransferase: QRY57_23210.

## Further reactions
  GTP => 2,5-Diamino-6-(5-phospho-D-ribosylamino)pyrimidin-4(3H)-one. GTP + 4 H2O <=> Formate + 2,5-Diamino-6-(5-phospho-D-ribosylamino)pyrimidin-4(3H)-one + 2 Orthophosphate (R00425, EC 3.5.4.25). Catalysed by GTP cyclohydrolase II: QRY57_00635; 3,4-dihydroxy 2-butanone 4-phosphate synthase / GTP cyclohydrolase II: QRY57_20355.
  7,8-Dihydroneopterin 3'-triphosphate => 6-Pyruvoyltetrahydropterin. 7,8-Dihydroneopterin 3'-triphosphate <=> 6-Pyruvoyltetrahydropterin + Triphosphate (R04286, EC 4.2.3.12). Catalysed by 6-pyruvoyltetrahydropterin/6-carboxytetrahydropterin synthase: queD.
  7,8-Dihydroneopterin => 7,8-Dihydroxanthopterin. 7,8-Dihydroneopterin + Oxygen <=> 7,8-Dihydroxanthopterin + Formate + Glycolaldehyde (R11037, EC 1.13.11.81). Catalysed by 7,8-dihydroneopterin aldolase/epimerase/oxygenase: folB.
  7,8-Dihydroneopterin <=> 7,8-Dihydromonapterin (R11073, EC 5.1.99.8). Catalysed by 7,8-dihydroneopterin aldolase/epimerase/oxygenase: folB.
  Dihydrofolate <=> Folate. Dihydrofolate + NAD+ <=> Folate + NADH + H+ (R02235, EC 1.5.1.3). Catalysed by dihydrofolate reductase: QRY57_12510.
  Folate => Tetrahydrofolate. Tetrahydrofolate + 2 NAD+ <=> Folate + 2 NADH + 2 H+ (R00937, EC 1.5.1.3). Catalysed by dihydrofolate reductase: QRY57_12510.
  Tetrahydrofolate <=> THF-L-glutamate. ATP + Tetrahydrofolate + L-Glutamate <=> ADP + Orthophosphate + THF-L-glutamate (R00942, EC 6.3.2.17). Catalysed by dihydrofolate synthase / folylpolyglutamate synthase: QRY57_21970.
  Folate => Tetrahydrofolate. Tetrahydrofolate + 2 NADP+ <=> Folate + 2 NADPH + 2 H+ (R00940, EC 1.5.1.3). Catalysed by dihydrofolate reductase: QRY57_12510.
  Dihydrofolate <=> Folate. Dihydrofolate + NADP+ <=> Folate + NADPH + H+ (R02236, EC 1.5.1.3). Catalysed by dihydrofolate reductase: QRY57_12510.
  Tetrahydrobiopterin => 4a-Hydroxytetrahydrobiopterin. L-Phenylalanine + Tetrahydrobiopterin + Oxygen <=> L-Tyrosine + 4a-Hydroxytetrahydrobiopterin (R07211, EC 1.14.16.1). Catalysed by phenylalanine-4-hydroxylase: QRY57_21505.
  4a-Hydroxytetrahydrobiopterin => Dihydrobiopterin. 4a-Hydroxytetrahydrobiopterin <=> Dihydrobiopterin + H2O (R04734, EC 4.2.1.96). Catalysed by 4a-hydroxytetrahydrobiopterin dehydratase: QRY57_21510.
  7,8-Dihydrobiopterin => Tetrahydrobiopterin. Tetrahydrobiopterin + NADP+ <=> 7,8-Dihydrobiopterin + NADPH + H+ (R11765, EC 1.5.1.3). Catalysed by dihydrofolate reductase: QRY57_12510.
  Molybdoenzyme molybdenum cofactor => Guanylyl molybdenum cofactor. Molybdoenzyme molybdenum cofactor + GTP <=> Guanylyl molybdenum cofactor + Diphosphate (R11581, EC 2.7.7.77). Catalysed by molybdenum cofactor guanylyltransferase: QRY57_23455.
  Molybdoenzyme molybdenum cofactor => Cytidylyl molybdenum cofactor. Molybdoenzyme molybdenum cofactor + CTP <=> Cytidylyl molybdenum cofactor + Diphosphate (R11582, EC 2.7.7.76). Catalysed by molybdenum cofactor cytidylyltransferase: QRY57_10825.
  4-Amino-4-deoxychorismate => 4-Aminobenzoate. 4-Amino-4-deoxychorismate <=> 4-Aminobenzoate + Pyruvate (R05553, EC 4.1.3.38). Catalysed by 4-amino-4-deoxychorismate lyase: pabC (QRY57_02045).
  Chorismate => 4-Amino-4-deoxychorismate. Chorismate + 2 L-Glutamine + H2O <=> 4-Amino-4-deoxychorismate + 2 L-Glutamate + Ammonia (R12939, EC 2.6.1.123). Catalysed by 4-amino-4-deoxychorismate synthase (2-amino-4-deoxychorismate-forming) component II: pabA (QRY57_02040); 4-amino-4-deoxychorismate synthase (2-amino-4-deoxychorismate-forming) component I: trpE (QRY57_02035).
  THF-polyglutamate <=> THF-polyglutamate. ATP + THF-polyglutamate(n) + L-Glutamate <=> ADP + Orthophosphate + THF-polyglutamate(n+1) (R04241, EC 6.3.2.17). Catalysed by dihydrofolate synthase / folylpolyglutamate synthase: QRY57_21970.

## Compounds on the reference map, across all species
GTP; Tetrahydrofolate; 5-Phospho-alpha-D-ribose 1-diphosphate; 4-Hydroxybenzoate; Chorismate; Glycolaldehyde; Dihydrobiopterin; Tetrahydrobiopterin; Dihydrofolate; Folate; 4-Aminobenzoate; Sepiapterin; Dihydropteroate; 5,6,7,8-Tetrahydromethanopterin; 6-(Hydroxymethyl)-7,8-dihydropterin; 2,5-Diamino-6-(5-phospho-D-ribosylamino)pyrimidin-4(3H)-one; Pyrimidodiazepine; 7,8-Dihydrobiopterin; THF-polyglutamate; 6-Pyruvoyltetrahydropterin; 6-Lactoyl-5,6,7,8-tetrahydropterin; 6-Hydroxymethyl-7,8-dihydropterin diphosphate; 7,8-Dihydroneopterin; 7,8-Dihydroneopterin 3'-triphosphate; Formamidopyrimidine nucleoside triphosphate; 2,5-Diaminopyrimidine nucleoside triphosphate; Molybdopterin; Dihydroneopterin phosphate; Neopterin; 7,8-Dihydromethanopterin; 2,5-Diamino-6-(5'-triphosphoryl-3',4'-trihydroxy-2'-oxopentyl)-amino-4-oxopyrimidine; Biopterin; THF-L-glutamate; 4-Amino-4-deoxychorismate; 4a-Hydroxytetrahydrobiopterin; 7-Cyano-7-carbaguanine; 7-Aminomethyl-7-carbaguanine; Molybdoenzyme molybdenum cofactor; Precursor Z; Tetrahydrosarcinapterin; Adenylated molybdopterin; Guanylyl molybdenum cofactor; 6-Carboxy-5,6,7,8-tetrahydropterin; 7-Carboxy-7-carbaguanine; L-threo-Tetrahydrobiopterin; 4-(beta-D-Ribofuranosyl)aniline 5'-phosphate; N-[(7,8-Dihydropterin-6-yl)methyl]-4-(beta-D-ribofuranosyl)aniline 5'-phosphate; 7,8-Dihydroneopterin 2'-phosphate; 7,8-Dihydroneopterin 2',3'-cyclic phosphate; 5,6,7,8-Tetrahydromonapterin; 7,8-Dihydromonapterin; 7,8-Dihydroxanthopterin; 7,8-Dihydromonapterin 3'-triphosphate; 4-(beta-D-Ribofuranosyl)phenol 5'-phosphate; (8S)-3',8-Cyclo-7,8-dihydroguanosine 5'-triphosphate; Cytidylyl molybdenum cofactor; Thio-molybdenum cofactor; 6-(1'-Hydroxy-2'-oxopropyl)-tetrahydropterin

## Modules complete in this genome
  Tetrahydrofolate biosynthesis, GTP => THF (M00126)
  Molybdenum cofactor biosynthesis, GTP => molybdenum cofactor (M00880)
  PreQ1 biosynthesis, GTP => 7-Aminomethyl-7-deazaguanine (M00988)

## Related pathways
  Purine metabolism; Benzoate degradation; Phenylalanine, tyrosine and tryptophan biosynthesis; One carbon pool by folate; Methane metabolism
